Organism: Cucumis sativus L.
Source: MapMan bin assignment (PLAZA 5.0)

Genes assigned to this bin (17):
CsaV3_3G011290, CsaV3_1G008670, CsaV3_2G002690, CsaV3_3G011970, CsaV3_1G002650, CsaV3_4G003130, CsaV3_3G009500, CsaV3_7G027510, CsaV3_1G008920, CsaV3_3G000810, CsaV3_5G036130, CsaV3_7G026770, CsaV3_4G007170, CsaV3_6G039890, CsaV3_3G039480, CsaV3_4G013370, CsaV3_1G046210

MapMan bin: Enzyme classification > EC_3 hydrolases > EC_3.6 hydrolase acting on acid anhydride
Identifier: 50.3.6
Parent bin: Enzyme classification > EC_3 hydrolases
